Pathway: Arginine and proline metabolism - Caulobacter vibrioides NA1000
KEGG pathway ccs00330
Organism: Caulobacter vibrioides NA1000 (Prokaryotes > Bacteria > Alphaproteobacteria > Caulobacter)
The steps and any description are KEGG's general ones. This genome's genes are matched to them by orthology.
Class: Metabolism > Amino acid metabolism

Proline biosynthesis, glutamate => proline (module M00015, complete in this genome):
(1) L-Glutamate => L-Glutamyl 5-phosphate. ATP + L-Glutamate <=> ADP + L-Glutamyl 5-phosphate (R00239, EC 2.7.2.11). Catalysed by glutamate 5-kinase: CCNA_00316.
(2) L-Glutamyl 5-phosphate => L-Glutamate 5-semialdehyde. L-Glutamate 5-semialdehyde + Orthophosphate + NADP+ <=> L-Glutamyl 5-phosphate + NADPH + H+ (R03313, EC 1.2.1.41). Catalysed by glutamate-5-semialdehyde dehydrogenase: CCNA_03543.
(3) L-Glutamate 5-semialdehyde <=> (S)-1-Pyrroline-5-carboxylate. L-Glutamate 5-semialdehyde <=> (S)-1-Pyrroline-5-carboxylate + H2O (R03314). Non-enzymatic.
(4) (S)-1-Pyrroline-5-carboxylate <=> L-Proline. L-Proline + NADP+ <=> (S)-1-Pyrroline-5-carboxylate + NADPH + H+ (R01251, EC 1.5.1.2). Catalysed by pyrroline-5-carboxylate reductase: CCNA_00528.

Proline degradation, proline => glutamate (module M00970, complete in this genome):
(1) L-Proline => (S)-1-Pyrroline-5-carboxylate. L-Proline + Quinone <=> (S)-1-Pyrroline-5-carboxylate + Hydroquinone (R01253, EC 1.5.5.2). Catalysed by RHH-type transcriptional regulator, proline utilization regulon repressor / proline dehydrogenase / delta 1-pyrroline-5-carboxylate dehydrogenase: CCNA_00846.
(2) (S)-1-Pyrroline-5-carboxylate <=> L-Glutamate 5-semialdehyde. L-Glutamate 5-semialdehyde <=> (S)-1-Pyrroline-5-carboxylate + H2O (R03314). Non-enzymatic.
(3) L-Glutamate 5-semialdehyde => L-Glutamate. L-Glutamate 5-semialdehyde + NADP+ + H2O <=> L-Glutamate + NADPH + H+ (R13148, EC 1.2.1.88). Catalysed by RHH-type transcriptional regulator, proline utilization regulon repressor / proline dehydrogenase / delta 1-pyrroline-5-carboxylate dehydrogenase: CCNA_00846.

GABA biosynthesis, prokaryotes, putrescine => GABA (module M00136, partly present):
(1) Putrescine => gamma-L-Glutamylputrescine. Reaction R07414. No gene is listed for this step.
(2) gamma-L-Glutamylputrescine => gamma-Glutamyl-gamma-aminobutyraldehyde. gamma-L-Glutamylputrescine + H2O + Oxygen <=> gamma-Glutamyl-gamma-aminobutyraldehyde + Ammonia + Hydrogen peroxide (R07415, EC 1.4.3.-). Catalysed by gamma-glutamylputrescine oxidase: CCNA_03229.
(3) gamma-Glutamyl-gamma-aminobutyraldehyde => 4-(L-gamma-Glutamylamino)butanoate. gamma-Glutamyl-gamma-aminobutyraldehyde + NAD+ + H2O <=> 4-(L-gamma-Glutamylamino)butanoate + NADH + H+ (R07417, EC 1.2.1.99). Catalysed by 4-(gamma-glutamylamino)butanal dehydrogenase: CCNA_03243. Alternatively: gamma-Glutamyl-gamma-aminobutyraldehyde + NADP+ + H2O <=> 4-(L-gamma-Glutamylamino)butanoate + NADPH + H+ (R07418, EC 1.2.1.99). Catalysed by 4-(gamma-glutamylamino)butanal dehydrogenase: CCNA_03243.
(4) 4-(L-gamma-Glutamylamino)butanoate => 4-Aminobutanoate. Reaction R07419. No gene is listed for this step.

Arginine succinyltransferase pathway, arginine => glutamate (module M00879, partly present):
(1) L-Arginine => N2-Succinyl-L-arginine. Succinyl-CoA + L-Arginine <=> CoA + N2-Succinyl-L-arginine (R00832, EC 2.3.1.109). Catalysed by arginine N-succinyltransferase: CCNA_00617, CCNA_01678.
(2) N2-Succinyl-L-arginine => N2-Succinyl-L-ornithine. N2-Succinyl-L-arginine + 2 H2O <=> N2-Succinyl-L-ornithine + CO2 + 2 Ammonia (R04189, EC 3.5.3.23). Catalysed by succinylarginine dihydrolase: CCNA_00619, CCNA_01680.
(3) N2-Succinyl-L-ornithine => N-Succinyl-L-glutamate 5-semialdehyde. Reaction R04217. No gene is listed for this step.
(4) N-Succinyl-L-glutamate 5-semialdehyde => N-Succinyl-L-glutamate. N-Succinyl-L-glutamate 5-semialdehyde + NAD+ + H2O <=> N-Succinyl-L-glutamate + NADH + H+ (R05049, EC 1.2.1.71). Catalysed by succinylglutamic semialdehyde dehydrogenase: CCNA_00618, CCNA_01679.
(5) N-Succinyl-L-glutamate => L-Glutamate. Reaction R00411. No gene is listed for this step.

GABA biosynthesis, eukaryotes, putrescine => GABA (module M00135, partly present):
(1) Putrescine => N-Acetylputrescine. Reaction R01156. No gene is listed for this step.
(2) N-Acetylputrescine => N4-Acetylaminobutanal. N-Acetylputrescine + H2O + Oxygen <=> N4-Acetylaminobutanal + Ammonia + Hydrogen peroxide (R04025, EC 1.4.3.4). Catalysed by monoamine oxidase: CCNA_01145, CCNA_02883.
(3) N4-Acetylaminobutanal => 4-Acetamidobutanoate. N4-Acetylaminobutanal + NAD+ + H2O <=> 4-Acetamidobutanoate + NADH + H+ (R05050, EC 1.2.1.3). Catalysed by aldehyde dehydrogenase (NAD+): CCNA_00424.
(4) 4-Acetamidobutanoate => 4-Aminobutanoate. Reaction R01987. No gene is listed for this step.

Further reactions:
- (S)-1-Pyrroline-5-carboxylate <=> L-Proline. L-Proline + NAD+ <=> (S)-1-Pyrroline-5-carboxylate + NADH + H+ (R01248, EC 1.5.1.2). Catalysed by pyrroline-5-carboxylate reductase: CCNA_00528.
- L-Ornithine => Putrescine. L-Ornithine <=> Putrescine + CO2 (R00670, EC 4.1.1.17). Catalysed by ornithine decarboxylase: CCNA_00365.
- 4-Guanidinobutanamide => 4-Guanidinobutanoate. 4-Guanidinobutanamide + H2O <=> 4-Guanidinobutanoate + Ammonia (R03180, EC 3.5.1.4). Catalysed by amidase: CCNA_01384, CCNA_02558.
- Agmatine => N-Carbamoylputrescine. Agmatine + H2O <=> N-Carbamoylputrescine + Ammonia (R01416, EC 3.5.3.12). Catalysed by agmatine deiminase: CCNA_00211.
- N-Carbamoylputrescine => Putrescine. N-Carbamoylputrescine + H2O <=> Putrescine + CO2 + Ammonia (R01152, EC 3.5.1.53). Catalysed by N-carbamoylputrescine amidase: CCNA_00212.
- 4-Aminobutyraldehyde => 4-Aminobutanoate. 4-Aminobutyraldehyde + NADP+ + H2O <=> 4-Aminobutanoate + NADPH + H+ (R01986, EC 1.2.1.3). Catalysed by aldehyde dehydrogenase (NAD+): CCNA_00424.
- 4-Aminobutyraldehyde => 4-Aminobutanoate. 4-Aminobutyraldehyde + NAD+ + H2O <=> 4-Aminobutanoate + NADH + H+ (R02549, EC 1.2.1.3). Catalysed by aldehyde dehydrogenase (NAD+): CCNA_00424.
- Putrescine => 4-Aminobutyraldehyde. Putrescine + Pyruvate <=> 4-Aminobutyraldehyde + L-Alanine (R08714, EC 2.6.1.113). Catalysed by putrescine---pyruvate transaminase: CCNA_03233.
- Creatinine <=> Creatine. Creatinine + H2O <=> Creatine (R01884, EC 3.5.2.10). Catalysed by creatinine amidohydrolase: CCNA_03693.
- L-Glutamate 5-semialdehyde => L-Glutamate. L-Glutamate 5-semialdehyde + NAD+ + H2O <=> L-Glutamate + NADH + H+ (R00245, EC 1.2.1.88). Catalysed by RHH-type transcriptional regulator, proline utilization regulon repressor / proline dehydrogenase / delta 1-pyrroline-5-carboxylate dehydrogenase: CCNA_00846.
- (S)-1-Pyrroline-5-carboxylate => L-Glutamate. (S)-1-Pyrroline-5-carboxylate + NAD+ + 2 H2O <=> L-Glutamate + NADH + H+ (R00707, EC 1.2.1.88). Catalysed by RHH-type transcriptional regulator, proline utilization regulon repressor / proline dehydrogenase / delta 1-pyrroline-5-carboxylate dehydrogenase: CCNA_00846.
- L-1-Pyrroline-3-hydroxy-5-carboxylate => Hydroxyproline. Hydroxyproline + NAD+ <=> L-1-Pyrroline-3-hydroxy-5-carboxylate + NADH + H+ (R03291, EC 1.5.1.2). Catalysed by pyrroline-5-carboxylate reductase: CCNA_00528.
- L-1-Pyrroline-3-hydroxy-5-carboxylate => Hydroxyproline. Hydroxyproline + NADP+ <=> L-1-Pyrroline-3-hydroxy-5-carboxylate + NADPH + H+ (R03293, EC 1.5.1.2). Catalysed by pyrroline-5-carboxylate reductase: CCNA_00528.
- L-4-Hydroxyglutamate semialdehyde => L-erythro-4-Hydroxyglutamate. L-erythro-4-Hydroxyglutamate + NADH + H+ <=> L-4-Hydroxyglutamate semialdehyde + NAD+ + H2O (R05051, EC 1.2.1.88). Catalysed by RHH-type transcriptional regulator, proline utilization regulon repressor / proline dehydrogenase / delta 1-pyrroline-5-carboxylate dehydrogenase: CCNA_00846.
- L-erythro-4-Hydroxyglutamate => (4R)-4-Hydroxy-2-oxoglutarate. L-erythro-4-Hydroxyglutamate + 2-Oxoglutarate <=> (4R)-4-Hydroxy-2-oxoglutarate + L-Glutamate (R05052, EC 2.6.1.1). Catalysed by aspartate aminotransferase: CCNA_01603.
- L-erythro-4-Hydroxyglutamate => (4R)-4-Hydroxy-2-oxoglutarate. D-Aspartate + (4R)-4-Hydroxy-2-oxoglutarate <=> Oxaloacetate + L-erythro-4-Hydroxyglutamate (R05053, EC 2.6.1.21). Catalysed by D-alanine transaminase: CCNA_01818.
- L-1-Pyrroline-3-hydroxy-5-carboxylate => L-erythro-4-Hydroxyglutamate. L-1-Pyrroline-3-hydroxy-5-carboxylate + NAD+ + 2 H2O <=> L-erythro-4-Hydroxyglutamate + NADH + H+ (R04444, EC 1.2.1.88). Catalysed by RHH-type transcriptional regulator, proline utilization regulon repressor / proline dehydrogenase / delta 1-pyrroline-5-carboxylate dehydrogenase: CCNA_00846.
- L-1-Pyrroline-3-hydroxy-5-carboxylate => L-erythro-4-Hydroxyglutamate. L-1-Pyrroline-3-hydroxy-5-carboxylate + NADP+ + 2 H2O <=> L-erythro-4-Hydroxyglutamate + NADPH + H+ (R04445, EC 1.2.1.88). Catalysed by RHH-type transcriptional regulator, proline utilization regulon repressor / proline dehydrogenase / delta 1-pyrroline-5-carboxylate dehydrogenase: CCNA_00846.
- Peptide => L-Proline. Peptide + H2O <=> L-Proline + Peptide (R00135, EC 3.4.11.5). Catalysed by proline iminopeptidase: CCNA_01285.

Modules complete in this genome:
- Proline biosynthesis, glutamate => proline (M00015)
- Proline degradation, proline => glutamate (M00970)
